Lipid IV(A) biosynthesis in Mesorhizobium denitrificans

Class: Glycolipid biosynthesis. Proteins placed by automatic annotation (unreviewed entries).

Sub-pathway: lipid IV(A) from (3R)-3-hydroxytetradecanoyl-[acyl-carrier-protein] and UDP-N-acetyl-alpha-D-glucosamine
Step 1 of 6: acyl-[acyl-carrier-protein]--UDP-N-acetylglucosamine O-acyltransferase (EC 2.3.1.129). Genes: lpxA (DY251_11775, A0A371XDC7)
  a (3R)-hydroxyacyl-[ACP] + UDP-N-acetyl-alpha-D-glucosamine = a UDP-3-O-[(3R)-3-hydroxyacyl]-N-acetyl-alpha-D-glucosamine + holo-[ACP] [RHEA:67812]
Step 2 of 6: UDP-3-O-acyl-N-acetylglucosamine deacetylase (EC 3.5.1.108). Genes: lpxC (DY251_08055, A0A371XGA0)
  a UDP-3-O-[(3R)-3-hydroxyacyl]-N-acetyl-alpha-D-glucosamine + H2O = a UDP-3-O-[(3R)-3-hydroxyacyl]-alpha-D-glucosamine + acetate [RHEA:67816]
Step 6 of 6: tetraacyldisaccharide 4'-kinase (EC 2.7.1.130). Genes: lpxK (DY251_02710, A0A371XII1)
  a lipid A disaccharide + ATP = a lipid IVA + ADP + H(+) [RHEA:67840]
